L-tryptophan degradation via kynurenine pathway in Pararhodobacter aggregans

Class: Amino-acid degradation. Proteins placed by automatic annotation (unreviewed entries).

Sub-pathway: L-kynurenine from L-tryptophan
Step 1 of 2: tryptophan 2,3-dioxygenase (EC 1.13.11.11). Genes: kynA (DDE23_14885, A0A2T7UQE3)
  L-tryptophan + O2 = N-formyl-L-kynurenine [RHEA:24536]
